One subsystem of EMBL GEMs Alicyclobacillus ferrooxydans TC 34, a genome-scale metabolic model of Alicyclobacillus ferrooxydans TC 34: 3 reactions and 1 gene.
The model file names no subsystems; reactions are grouped by the subsystem or pathway that their identifiers have in BiGG, VMH, KEGG or MetaCyc, so a group may be only a fragment of its pathway.

reaction | equation | compartment | EC | gene rule | PMID
Mannase | H2O + Mannotetraose -> D-Mannose + Mannotriose (beta-1,4) | cytosol | - | WP_054971220.1 | -
Mannase | H2O + Mannotriose (beta-1,4) -> D-Mannose + Mannobiose (beta-1,4) | cytosol | - | WP_054971220.1 | -
Mannase | H2O + Mannobiose (beta-1,4) -> 2 D-Mannose | cytosol | - | WP_054971220.1 | -

Subsystem: Mannan Metabolism